Organism: Halostagnicola larsenii XH-48, genome GCF_000517625.1 (Euryarchaeota); 2 of 3 orthologous groups of one pathway present.

- LipA, Lipoate synthase (COG0320; EC 2.8.1.8): HALLA_RS12965 (WP_049953751.1, 321 aa)
  [[Fe-S] cluster scaffold protein carrying a second [4Fe-4S](2+) cluster] + N(6)-octanoyl-L-lysyl-[protein] + 2 oxidized [2Fe-2S]-[ferredoxin] + 2 S-adenosyl-L-methionine + 4 H(+) = [[Fe-S] cluster scaffold protein] + N(6)-[(R)-dihydrolipoyl]-L-lysyl-[protein] + 4 Fe(3+) + 2 hydrogen sulfide + 2 5'-deoxyadenosine + 2 L-methionine + 2 reduced [2Fe-2S]-[ferredoxin]
- LplA, Lipoate-protein ligase A (COG0095; EC 6.3.1.20): HALLA_RS01585 (WP_242406182.1, 276 aa), HALLA_RS10330 (WP_049953276.1, 274 aa)
  L-lysyl-[lipoyl-carrier protein] + (R)-lipoate + ATP = N(6)-[(R)-lipoyl]-L-lysyl-[lipoyl-carrier protein] + AMP + diphosphate + H(+)
Not found in this genome: LipB (COG0321)

Pathway or system: Lipoate biosynthesis.
